Riboflavin biosynthesis in Waddlia chondrophila WSU 86-1044

Class: Cofactor biosynthesis. Proteins placed by automatic annotation (unreviewed entries).

Sub-pathway: 2-hydroxy-3-oxobutyl phosphate from D-ribulose 5-phosphate
Step 1 of 1: 3,4-dihydroxy-2-butanone-4-phosphate synthase (EC 4.1.99.12); GTP cyclohydrolase II (EC 3.5.4.25). Genes: ribA (wcw_1085, D6YWD1)
  D-ribulose 5-phosphate = (2S)-2-hydroxy-3-oxobutyl phosphate + formate + H(+) [RHEA:18457]
  GTP + 4 H2O = 2,5-diamino-6-hydroxy-4-(5-phosphoribosylamino)-pyrimidine + formate + 2 phosphate + 3 H(+) [RHEA:23704]

Sub-pathway: 5-amino-6-(D-ribitylamino)uracil from GTP
Step 2 of 4: diaminohydroxyphosphoribosylaminopyrimidine deaminase (EC 3.5.4.26); 5-amino-6-(5-phosphoribosylamino)uracil reductase (EC 1.1.1.193). Genes: ribD (wcw_1063, D6YWB1)
  2,5-diamino-6-hydroxy-4-(5-phosphoribosylamino)-pyrimidine + H2O + H(+) = 5-amino-6-(5-phospho-D-ribosylamino)uracil + NH4(+) [RHEA:21868]
  5-amino-6-(5-phospho-D-ribitylamino)uracil + NADP(+) = 5-amino-6-(5-phospho-D-ribosylamino)uracil + NADPH + H(+) [RHEA:17845]

Sub-pathway: riboflavin from 2-hydroxy-3-oxobutyl phosphate and 5-amino-6-(D-ribitylamino)uracil
Step 1 of 2: 6,7-dimethyl-8-ribityllumazine synthase (EC 2.5.1.78). Genes: ribH (wcw_1084, D6YWD0)
  (2S)-2-hydroxy-3-oxobutyl phosphate + 5-amino-6-(D-ribitylamino)uracil = 6,7-dimethyl-8-(1-D-ribityl)lumazine + phosphate + 2 H2O + H(+) [RHEA:26152]
